MapMan bin: Amino acid metabolism > biosynthesis > aspartate family > aspartate-derived amino acids > isoleucine > dihydroxy-acid dehydratase
Species: Cardamine hirsuta
Database: MapMan bin assignment (PLAZA 5.0)
Identifier: 4.1.2.2.8.5
Parent bin: Amino acid metabolism > biosynthesis > aspartate family > aspartate-derived amino acids > isoleucine

Genes assigned to this bin (1):
- CARHR100330
